Pyruvate metabolism - Candidatus Nitrosomarinus catalinensis
KEGG pathway nct00620
Organism: Candidatus Nitrosomarinus catalinensis (Prokaryotes > Archaea > Nitrososphaerota > Nitrosomarinus)
Projected from a reference pathway through KEGG orthologs, so not all of it need apply to this organism.
Class: Metabolism > Carbohydrate metabolism

## Reactions
  Pyruvate <=> Acetyl-CoA. 2 Reduced ferredoxin + Acetyl-CoA + CO2 + 2 H+ <=> 2 Oxidized ferredoxin + Pyruvate + CoA (R01196, EC 1.2.7.11). Catalysed by 2-oxoglutarate/2-oxoacid ferredoxin oxidoreductase subunit alpha: korA (NMSP_1312); 2-oxoglutarate/2-oxoacid ferredoxin oxidoreductase subunit beta: korB (NMSP_1311).
  Pyruvate <=> Phosphoenolpyruvate. ATP + Pyruvate + Orthophosphate <=> AMP + Phosphoenolpyruvate + Diphosphate (R00206, EC 2.7.9.1). Catalysed by pyruvate, orthophosphate dikinase: ppsA (NMSP_0971).
  Oxaloacetate <=> (S)-Malate. (S)-Malate + NAD+ <=> Oxaloacetate + NADH + H+ (R00342, EC 1.1.1.37). Catalysed by malate dehydrogenase: mdh (NMSP_1364).
  Acetyl phosphate => Acetate. Acetyl phosphate + H2O <=> Acetate + Orthophosphate (R00317, EC 3.6.1.7). Catalysed by acylphosphatase: acyP (NMSP_0109).
  Acetate <=> Acetyl adenylate. ATP + Acetate <=> Diphosphate + Acetyl adenylate (R00316, EC 6.2.1.1). Catalysed by acetyl-CoA synthetase: acsA_1 (NMSP_0839), acsA_2 (NMSP_0983).
  Acetyl adenylate <=> Acetyl-CoA. Acetyl adenylate + CoA <=> AMP + Acetyl-CoA (R00236, EC 6.2.1.1). Catalysed by acetyl-CoA synthetase: acsA_1, acsA_2.
  Acetyl-CoA => Acetoacetyl-CoA. 2 Acetyl-CoA <=> CoA + Acetoacetyl-CoA (R00238, EC 2.3.1.9). Catalysed by acetyl-CoA C-acetyltransferase: NMSP_0799, NMSP_1574.
  Acetyl-CoA => alpha-Isopropylmalate. alpha-Isopropylmalate + CoA <=> Acetyl-CoA + 3-Methyl-2-oxobutanoic acid + H2O (R01213, EC 2.3.3.13). Catalysed by 2-isopropylmalate synthase: leuA_2 (NMSP_0547).
  Oxaloacetate <=> Phosphoenolpyruvate. ATP + Oxaloacetate <=> ADP + Phosphoenolpyruvate + CO2 (R00341, EC 4.1.1.49). Catalysed by phosphoenolpyruvate carboxykinase (ATP): NMSP_1333.
  Ethanol <=> Acetaldehyde. Ethanol + NAD+ <=> Acetaldehyde + NADH + H+ (R00754, EC 1.1.1.1). Catalysed by alcohol dehydrogenase, propanol-preferring: adh_1 (NMSP_0465), adh_2 (NMSP_1151).
  (R)-S-Lactoylglutathione => (R)-Lactate. (R)-S-Lactoylglutathione + H2O <=> Glutathione + (R)-Lactate (R01736, EC 3.1.2.6). Catalysed by hydroxyacylglutathione hydrolase: NMSP_1386.
  (R)-S-Lactoylglutathione <=> Methylglyoxal. (R)-S-Lactoylglutathione <=> Glutathione + Methylglyoxal (R02530, EC 4.4.1.5). Catalysed by lactoylglutathione lyase: NMSP_0817.
